L-alanine degradation via dehydrogenase pathway in Sinomonas humi

Class: Amino-acid degradation. Proteins placed by automatic annotation (unreviewed entries).

Sub-pathway: NH(3) and pyruvate from L-alanine
Step 1 of 1: alanine dehydrogenase (EC 1.4.1.1). Genes: LK10_16760 (A0A0B2AE52)
  L-alanine + NAD(+) + H2O = pyruvate + NH4(+) + NADH + H(+) [RHEA:18405]
